A KEGG organism pathway
Organism: Gracilinanus agilis (agile gracile opossum) (Eukaryotes > Animals > Mammals > Didelphimorphia)
The steps and any description are KEGG's general ones. This genome's genes are matched to them by orthology.

Reaction sequence 1
1. (6Z,9Z,12Z,15Z,18Z,21Z)-Tetracosahexaenoyl-CoA => (2E,6Z,9Z,12Z,15Z,18Z,21Z)-Tetracosaheptaenoyl-CoA. (6Z,9Z,12Z,15Z,18Z,21Z)-Tetracosahexaenoyl-CoA + Oxygen <=> (2E,6Z,9Z,12Z,15Z,18Z,21Z)-Tetracosaheptaenoyl-CoA + Hydrogen peroxide (R07934, EC 1.3.3.6). Catalysed by acyl-CoA oxidase: ACOX1 (123245493), ACOX3 (123252098).
2. (2E,6Z,9Z,12Z,15Z,18Z,21Z)-Tetracosaheptaenoyl-CoA => (3R,6Z,9Z,12Z,15Z,18Z,21Z)-3-Hydroxytetracosahexaenoyl-CoA. (3R,6Z,9Z,12Z,15Z,18Z,21Z)-3-Hydroxytetracosahexaenoyl-CoA <=> (2E,6Z,9Z,12Z,15Z,18Z,21Z)-Tetracosaheptaenoyl-CoA + H2O (R07935, EC 4.2.1.119). Catalysed by (3R)-3-hydroxyacyl-CoA dehydrogenase / 3a,7a,12a-trihydroxy-5b-cholest-24-enoyl-CoA hydratase / enoyl-CoA hydratase 2: HSD17B4 (123235791).
3. (3R,6Z,9Z,12Z,15Z,18Z,21Z)-3-Hydroxytetracosahexaenoyl-CoA => (6Z,9Z,12Z,15Z,18Z,21Z)-3-Oxotetracosahexaenoyl-CoA. (3R,6Z,9Z,12Z,15Z,18Z,21Z)-3-Hydroxytetracosahexaenoyl-CoA + NAD+ <=> (6Z,9Z,12Z,15Z,18Z,21Z)-3-Oxotetracosahexaenoyl-CoA + NADH + H+ (R07936, EC 1.1.1.-). Catalysed by (3R)-3-hydroxyacyl-CoA dehydrogenase / 3a,7a,12a-trihydroxy-5b-cholest-24-enoyl-CoA hydratase / enoyl-CoA hydratase 2: HSD17B4.
4. (6Z,9Z,12Z,15Z,18Z,21Z)-3-Oxotetracosahexaenoyl-CoA => (4Z,7Z,10Z,13Z,16Z,19Z)-Docosahexaenoyl-CoA. (4Z,7Z,10Z,13Z,16Z,19Z)-Docosahexaenoyl-CoA + Acetyl-CoA <=> CoA + (6Z,9Z,12Z,15Z,18Z,21Z)-3-Oxotetracosahexaenoyl-CoA (R07937, EC 2.3.1.16, 2.3.1.176). Catalysed by acetyl-CoA acyltransferase 1: ACAA1 (123243606); sterol carrier protein 2: SCP2 (123247348).
5. New starting compound: (6Z,9Z,12Z,15Z,18Z)-Tetracosapentaenoyl-CoA => (2E,6Z,9Z,12Z,15Z,18Z)-Tetracosahexaenoyl-CoA. (6Z,9Z,12Z,15Z,18Z)-Tetracosapentaenoyl-CoA + Oxygen <=> (2E,6Z,9Z,12Z,15Z,18Z)-Tetracosahexaenoyl-CoA + Hydrogen peroxide (R07950, EC 1.3.3.6). Catalysed by acyl-CoA oxidase: ACOX1, ACOX3.
6. (2E,6Z,9Z,12Z,15Z,18Z)-Tetracosahexaenoyl-CoA => (3R,6Z,9Z,12Z,15Z,18Z)-3-Hydroxytetracosapentaenoyl-CoA. (3R,6Z,9Z,12Z,15Z,18Z)-3-Hydroxytetracosapentaenoyl-CoA <=> (2E,6Z,9Z,12Z,15Z,18Z)-Tetracosahexaenoyl-CoA + H2O (R07951, EC 4.2.1.119). Catalysed by (3R)-3-hydroxyacyl-CoA dehydrogenase / 3a,7a,12a-trihydroxy-5b-cholest-24-enoyl-CoA hydratase / enoyl-CoA hydratase 2: HSD17B4.
7. (3R,6Z,9Z,12Z,15Z,18Z)-3-Hydroxytetracosapentaenoyl-CoA => (6Z,9Z,12Z,15Z,18Z)-3-Oxotetracosapentaenoyl-CoA. (3R,6Z,9Z,12Z,15Z,18Z)-3-Hydroxytetracosapentaenoyl-CoA + NAD+ <=> (6Z,9Z,12Z,15Z,18Z)-3-Oxotetracosapentaenoyl-CoA + NADH + H+ (R07952, EC 1.1.1.-). Catalysed by (3R)-3-hydroxyacyl-CoA dehydrogenase / 3a,7a,12a-trihydroxy-5b-cholest-24-enoyl-CoA hydratase / enoyl-CoA hydratase 2: HSD17B4.
8. (6Z,9Z,12Z,15Z,18Z)-3-Oxotetracosapentaenoyl-CoA => (4Z,7Z,10Z,13Z,16Z)-Docosapentaenoyl-CoA. (4Z,7Z,10Z,13Z,16Z)-Docosapentaenoyl-CoA + Acetyl-CoA <=> CoA + (6Z,9Z,12Z,15Z,18Z)-3-Oxotetracosapentaenoyl-CoA (R07953, EC 2.3.1.16, 2.3.1.176). Catalysed by acetyl-CoA acyltransferase 1: ACAA1; sterol carrier protein 2: SCP2.

Further reactions
(4Z,7Z,10Z,13Z,16Z,19Z)-Docosahexaenoyl-CoA => (4Z,7Z,10Z,13Z,16Z,19Z)-Docosahexaenoic acid. (4Z,7Z,10Z,13Z,16Z,19Z)-Docosahexaenoyl-CoA + H2O <=> CoA + (4Z,7Z,10Z,13Z,16Z,19Z)-Docosahexaenoic acid (R08180, EC 3.1.2.2). Catalysed by acyl-coenzyme A thioesterase 1/2/4: 123234010, 123235839.
Palmitoyl-CoA => Hexadecanoic acid. Palmitoyl-CoA + H2O <=> CoA + Hexadecanoic acid (R01274, EC 3.1.2.2). Catalysed by acyl-coenzyme A thioesterase 1/2/4: 123234010, 123235839; acyl-coenzyme A thioesterase 7: ACOT7 (123240949), 123254827.
Palmitoyl-CoA => 3-Oxostearoyl-CoA + CO2 + CoA. Malonyl-CoA + Palmitoyl-CoA <=> 3-Oxostearoyl-CoA + CoA + CO2 (R07758, EC 2.3.1.199). Catalysed by elongation of very long chain fatty acids protein 6: 123238677, ELOVL6 (123252256), 123255909.
3-Oxostearoyl-CoA + NADPH + H+ => NADP+ + 3-Hydroxyoctadecanoyl-CoA. 3-Oxostearoyl-CoA + NADPH + H+ <=> 3-Hydroxyoctadecanoyl-CoA + NADP+ (R07759, EC 1.1.1.330). Catalysed by 17beta-estradiol 17-dehydrogenase / very-long-chain 3-oxoacyl-CoA reductase: HSD17B12 (123251995), 123255993.
3-Hydroxyoctadecanoyl-CoA => (2E)-Octadecenoyl-CoA. 3-Hydroxyoctadecanoyl-CoA <=> (2E)-Octadecenoyl-CoA + H2O (R07760, EC 4.2.1.134). Catalysed by very-long-chain (3R)-3-hydroxyacyl-CoA dehydratase: HACD4 (123231256), HACD3 (123236139), 123240226, HACD2 (123242353), HACD1 (123249209).
NADPH + H+ + (2E)-Octadecenoyl-CoA => Stearoyl-CoA. (2E)-Octadecenoyl-CoA + NADPH + H+ <=> Stearoyl-CoA + NADP+ (R07761, EC 1.3.1.93). Catalysed by very-long-chain enoyl-CoA reductase: TECR (123242624).
Stearoyl-CoA => Oleoyl-CoA. Stearoyl-CoA + 2 Ferrocytochrome b5 + Oxygen + 2 H+ <=> Oleoyl-CoA + 2 Ferricytochrome b5 + 2 H2O (R02222, EC 1.14.19.1). Catalysed by stearoyl-CoA desaturase (Delta-9 desaturase): SCD (123232994), SCD5 (123251961).
Oleoyl-CoA => (9Z)-Octadecenoic acid. Oleoyl-CoA + H2O <=> CoA + (9Z)-Octadecenoic acid (R08176, EC 3.1.2.2). Catalysed by acyl-coenzyme A thioesterase 1/2/4: 123234010, 123235839; acyl-coenzyme A thioesterase 7: ACOT7, 123254827.
Linoleoyl-CoA => gamma-Linolenoyl-CoA. Linoleoyl-CoA + 2 Ferrocytochrome b5 + Oxygen + 2 H+ <=> gamma-Linolenoyl-CoA + 2 Ferricytochrome b5 + 2 H2O (R03814, EC 1.14.19.3). Catalysed by acyl-CoA 6-desaturase (Delta-6 desaturase): FADS2 (123252763).
gamma-Linolenoyl-CoA => (6Z,9Z,12Z)-Octadecatrienoic acid. gamma-Linolenoyl-CoA + H2O <=> CoA + (6Z,9Z,12Z)-Octadecatrienoic acid (R08181, EC 3.1.2.2). Catalysed by acyl-coenzyme A thioesterase 1/2/4: 123234010, 123235839; acyl-coenzyme A thioesterase 7: ACOT7, 123254827.
Linoleoyl-CoA => Linoleate. Linoleoyl-CoA + H2O <=> CoA + Linoleate (R08177, EC 3.1.2.2). Catalysed by acyl-coenzyme A thioesterase 1/2/4: 123234010, 123235839; acyl-coenzyme A thioesterase 7: ACOT7, 123254827.
(9Z,12Z,15Z)-Octadecatrienoyl-CoA => (6Z,9Z,12Z,15Z)-Octadecatetraenoyl-CoA. (9Z,12Z,15Z)-Octadecatrienoyl-CoA + 2 Ferrocytochrome b5 + Oxygen + 2 H+ <=> (6Z,9Z,12Z,15Z)-Octadecatetraenoyl-CoA + 2 Ferricytochrome b5 + 2 H2O (R07933, EC 1.14.19.3). Catalysed by acyl-CoA 6-desaturase (Delta-6 desaturase): FADS2.
(9Z,12Z,15Z)-Octadecatrienoyl-CoA => (9Z,12Z,15Z)-Octadecatrienoic acid. (9Z,12Z,15Z)-Octadecatrienoyl-CoA + H2O <=> CoA + (9Z,12Z,15Z)-Octadecatrienoic acid (R08178, EC 3.1.2.2). Catalysed by acyl-coenzyme A thioesterase 1/2/4: 123234010, 123235839; acyl-coenzyme A thioesterase 7: ACOT7, 123254827.
Oleoyl-CoA => (6Z,9Z)-Octadecadienoyl-CoA. Oleoyl-CoA + 2 Ferrocytochrome b5 + Oxygen + 2 H+ <=> (6Z,9Z)-Octadecadienoyl-CoA + 2 Ferricytochrome b5 + 2 H2O (R12167, EC 1.14.19.3). Catalysed by acyl-CoA 6-desaturase (Delta-6 desaturase): FADS2.
Stearoyl-CoA => Octadecanoic acid. Stearoyl-CoA + H2O <=> CoA + Octadecanoic acid (R08174, EC 3.1.2.2). Catalysed by acyl-coenzyme A thioesterase 1/2/4: 123234010, 123235839; acyl-coenzyme A thioesterase 7: ACOT7, 123254827.
Eicosanoyl-CoA => Icosanoic acid. Eicosanoyl-CoA + H2O <=> CoA + Icosanoic acid (R08175, EC 3.1.2.2). Catalysed by acyl-coenzyme A thioesterase 1/2/4: 123234010, 123235839.
(9Z,12Z,15Z,18Z,21Z)-Tetracosapentaenoyl-CoA => (6Z,9Z,12Z,15Z,18Z,21Z)-Tetracosahexaenoyl-CoA. (9Z,12Z,15Z,18Z,21Z)-Tetracosapentaenoyl-CoA + 2 Ferrocytochrome b5 + Oxygen + 2 H+ <=> (6Z,9Z,12Z,15Z,18Z,21Z)-Tetracosahexaenoyl-CoA + 2 Ferricytochrome b5 + 2 H2O (R11110, EC 1.14.19.3). Catalysed by acyl-CoA 6-desaturase (Delta-6 desaturase): FADS2.
(9Z,12Z,15Z,18Z)-Tetracosatetraenoyl-CoA => (6Z,9Z,12Z,15Z,18Z)-Tetracosapentaenoyl-CoA. (9Z,12Z,15Z,18Z)-Tetracosatetraenoyl-CoA + 2 Ferrocytochrome b5 + Oxygen + 2 H+ <=> (6Z,9Z,12Z,15Z,18Z)-Tetracosapentaenoyl-CoA + 2 Ferricytochrome b5 + 2 H2O (R11111, EC 1.14.19.3). Catalysed by acyl-CoA 6-desaturase (Delta-6 desaturase): FADS2.
Icosenoyl-CoA => (8Z,11Z)-Icosadienoyl-CoA. Icosenoyl-CoA + 2 Ferrocytochrome b5 + Oxygen + 2 H+ <=> (8Z,11Z)-Icosadienoyl-CoA + 2 Ferricytochrome b5 + 2 H2O (R12168, EC 1.14.19.3). Catalysed by acyl-CoA 6-desaturase (Delta-6 desaturase): FADS2.
(11Z,14Z,17Z)-Icosatrienoyl-CoA => (8Z,11Z,14Z,17Z)-Icosatetraenoyl-CoA. (11Z,14Z,17Z)-Icosatrienoyl-CoA + 2 Ferrocytochrome b5 + Oxygen + 2 H+ <=> (8Z,11Z,14Z,17Z)-Icosatetraenoyl-CoA + 2 Ferricytochrome b5 + 2 H2O (R12170, EC 1.14.19.3). Catalysed by acyl-CoA 6-desaturase (Delta-6 desaturase): FADS2.
(5Z,8Z,11Z,14Z,17Z)-Icosapentaenoyl-CoA => (5Z,8Z,11Z,14Z,17Z)-Icosapentaenoic acid. (5Z,8Z,11Z,14Z,17Z)-Icosapentaenoyl-CoA + H2O <=> CoA + (5Z,8Z,11Z,14Z,17Z)-Icosapentaenoic acid (R08179, EC 3.1.2.2). Catalysed by acyl-coenzyme A thioesterase 1/2/4: 123234010, 123235839.
(11Z,14Z)-Icosadienoyl-CoA => 8,11,14-Eicosatrienoyl-CoA. (11Z,14Z)-Icosadienoyl-CoA + 2 Ferrocytochrome b5 + Oxygen + 2 H+ <=> 8,11,14-Eicosatrienoyl-CoA + 2 Ferricytochrome b5 + 2 H2O (R12171, EC 1.14.19.3). Catalysed by acyl-CoA 6-desaturase (Delta-6 desaturase): FADS2.
8,11,14-Eicosatrienoyl-CoA => Dihomo-gamma-linolenate. 8,11,14-Eicosatrienoyl-CoA + H2O <=> CoA + Dihomo-gamma-linolenate (R08182, EC 3.1.2.2). Catalysed by acyl-coenzyme A thioesterase 1/2/4: 123234010, 123235839.
Arachidonyl-CoA => Arachidonate. Arachidonyl-CoA + H2O <=> CoA + Arachidonate (R08183, EC 3.1.2.2). Catalysed by acyl-coenzyme A thioesterase 1/2/4: 123234010, 123235839.
Palmitoyl-CoA => Sapienoyl-CoA. Palmitoyl-CoA + 2 Ferrocytochrome b5 + Oxygen + 2 H+ <=> Sapienoyl-CoA + 2 Ferricytochrome b5 + 2 H2O (R12172, EC 1.14.19.3). Catalysed by acyl-CoA 6-desaturase (Delta-6 desaturase): FADS2.
Palmitoyl-CoA => Palmitoleoyl-CoA. Palmitoyl-CoA + 2 Ferrocytochrome b5 + Oxygen + 2 H+ <=> Palmitoleoyl-CoA + 2 Ferricytochrome b5 + 2 H2O (R12173, EC 1.14.19.1). Catalysed by stearoyl-CoA desaturase (Delta-9 desaturase): SCD, SCD5.

Other genes on the map
BAAT (123230833): bile acid-CoA:amino acid N-acyltransferase [K00659; EC 2.3.1.65, 3.1.2.27, 3.1.2.2]
123230834: bile acid-CoA:amino acid N-acyltransferase-like [K00659; EC 2.3.1.65, 3.1.2.27, 3.1.2.2]
123254112: acyl-coenzyme A amino acid N-acyltransferase 2-like [K00659; EC 2.3.1.65, 3.1.2.27, 3.1.2.2]
ELOVL2 (123240308): elongation of very long chain fatty acids protein 2 [K10205; EC 2.3.1.199]
ELOVL5 (123247069): elongation of very long chain fatty acids protein 5 [K10244; EC 2.3.1.199]
ELOVL1 (123244300): elongation of very long chain fatty acids protein 1 [K10247; EC 2.3.1.199]
ELOVL3 (123236245): elongation of very long chain fatty acids protein 3 [K10248; EC 2.3.1.199]
ELOVL4 (123246987): elongation of very long chain fatty acids protein 4 [K10249; EC 2.3.1.199]
ELOVL7 (123231466): elongation of very long chain fatty acids protein 7 [K10250; EC 2.3.1.199]

The pathway described above: Biosynthesis of unsaturated fatty acids - Gracilinanus agilis (agile gracile opossum)
KEGG pathway gas01040
Class: Metabolism > Lipid metabolism

Modules complete in this genome
Fatty acid elongation in endoplasmic reticulum (M00415)
beta-Oxidation, peroxisome, VLCFA (M00861)
